Organism: Zostera marina
Source: MapMan bin assignment (PLAZA 5.0)

Subgroup 1 (1):
Zosma05g23690

Subgroup 2 (1):
Zosma01g14060

Subgroup 3 (1):
Zosma05g02410

Subgroup 4 (1):
Zosma06g11170

Subgroup 5 (1):
Zosma01g23260

Subgroup 6 (1):
Zosma01g25290

MapMan bin: Vesicle trafficking > post-Golgi trafficking > vesicle tethering > Golgin-mediated tethering
Identifier: 22.3.4.10
Parent bin: Vesicle trafficking > post-Golgi trafficking > vesicle tethering
Child terms with annotated genes: Vesicle trafficking > post-Golgi trafficking > vesicle tethering > Golgin-mediated tethering > golgin (GRIP) (1); Vesicle trafficking > post-Golgi trafficking > vesicle tethering > Golgin-mediated tethering > golgin (CASP) (1); Vesicle trafficking > post-Golgi trafficking > vesicle tethering > Golgin-mediated tethering > golgin (GC1) (1); Vesicle trafficking > post-Golgi trafficking > vesicle tethering > Golgin-mediated tethering > golgin (GC3/GC4) (1); Vesicle trafficking > post-Golgi trafficking > vesicle tethering > Golgin-mediated tethering > golgin (GC5/TMF) (1); Vesicle trafficking > post-Golgi trafficking > vesicle tethering > Golgin-mediated tethering > golgin (GC6) (1)
